One subsystem of Psychrobacter_glaciei_A27_bc71_testmultiplegenomes (TheMEMOLab/SalmonMicrobialGenomeAtlas_SMGA), a genome-scale metabolic model of Psychrobacter glaciei: 33 reactions and 19 genes.
The model file names no subsystems; reactions are grouped by the subsystem or pathway that their identifiers have in BiGG, VMH, KEGG or MetaCyc, so a group may be only a fragment of its pathway.

reaction | equation | compartment | EC | gene rule | PMID
Acetyl CoA carbon dioxide ligase ADP forming | ATP + Bicarbonate + Acetyl-CoA → H+ + ADP + Phosphate + Malonyl CoA | cytosol | 6.4.1.2 | Psychrobacter_glaciei_A27_bc71__testmultiplegenomes.RAST.CDS.394 or Psychrobacter_glaciei_A27_bc71__testmultiplegenomes.RAST.CDS.818 | -
Malonyl CoA acyl carrier protein S malonyltransferase | H+ + Malonyl CoA + ACP ⇌ CoA + Malonyl-[acyl-carrier protein] | cytosol | 2.3.1.39, 2.3.1.85, 2.3.1.86 | Psychrobacter_glaciei_A27_bc71__testmultiplegenomes.RAST.CDS.885 or Psychrobacter_glaciei_A27_bc71__testmultiplegenomes.RAST.CDS.883 | -
Octanoyl acyl carrier protein malonyl acyl carrier protein C acyltransferase decarboxylating | Octanoyl-ACP (n-C8:0ACP) + Malonyl-[acyl-carrier protein] → CO2 + 3 Oxodecanoyl acyl carrier protein + ACP | cytosol | 2.3.1.179, 2.3.1.180, 2.3.1.41 | Psychrobacter_glaciei_A27_bc71__testmultiplegenomes.RAST.CDS.2824 or Psychrobacter_glaciei_A27_bc71__testmultiplegenomes.RAST.CDS.2917 | -
3R 3 Hydroxydecanoyl acyl carrier protein NADP plus oxidoreductase | NADP+ + 3R 3 Hydroxydecanoyl acyl carrier protein ⇌ H+ + NADPH + 3 Oxodecanoyl acyl carrier protein | cytosol | 1.1.1.100, 2.3.1.85, 2.3.1.86 | Psychrobacter_glaciei_A27_bc71__testmultiplegenomes.RAST.CDS.884 | -
acetyl CoA acyl carrier protein S acetyltransferase | Acetyl-CoA + ACP ⇌ CoA + Acetyl-ACP | cytosol | 2.3.1.179, 2.3.1.180, 2.3.1.38 | Psychrobacter_glaciei_A27_bc71__testmultiplegenomes.RAST.CDS.885 | -
Acyl acyl carrier protein malonyl acyl carrier protein C acyltransferase decarboxylating | Malonyl-[acyl-carrier protein] + Acetyl-ACP → CO2 + Acetoacetyl-ACP + ACP | cytosol | 2.3.1.179, 2.3.1.180, 2.3.1.41 | Psychrobacter_glaciei_A27_bc71__testmultiplegenomes.RAST.CDS.2824 or Psychrobacter_glaciei_A27_bc71__testmultiplegenomes.RAST.CDS.2917 | -
Acyl carrier protein acetyltransferase | H+ + CoA + Palmitoyl-ACP (n-C16:0ACP) ⇌ Palmitoyl-CoA (n-C16:0CoA) + ACP | cytosol | - | Psychrobacter_glaciei_A27_bc71__testmultiplegenomes.RAST.CDS.883 | -
3R 3 Hydroxybutanoyl acyl carrier protein NADP plus oxidoreductase | NADP+ + 3R 3 Hydroxybutanoyl acyl carrier protein ⇌ NADPH + Acetoacetyl-ACP | cytosol | 1.1.1.100, 2.3.1.85, 2.3.1.86 | Psychrobacter_glaciei_A27_bc71__testmultiplegenomes.RAST.CDS.884 | -
Tetradecanoyl acyl carrier protein malonyl acyl carrier protein C acyltransferase decarboxylating | Myristoyl-ACP (n-C14:0ACP) + Malonyl-[acyl-carrier protein] → CO2 + 3 Oxohexadecanoyl acp + ACP | cytosol | 2.3.1.179, 2.3.1.180, 2.3.1.41 | Psychrobacter_glaciei_A27_bc71__testmultiplegenomes.RAST.CDS.2824 or Psychrobacter_glaciei_A27_bc71__testmultiplegenomes.RAST.CDS.2917 | -
3R 3 Hydroxypalmitoyl acyl carrier protein NADP plus oxidoreductase | NADP+ + 3R 3 Hydroxypalmitoyl acyl carrier protein ⇌ NADPH + 3 Oxohexadecanoyl acp | cytosol | 1.1.1.100, 2.3.1.85, 2.3.1.86 | Psychrobacter_glaciei_A27_bc71__testmultiplegenomes.RAST.CDS.884 | -
dodecanoyl acyl carrier protein malonyl acyl carrier protein C acyltransferase decarboxylating | Dodecanoyl-ACP (n-C12:0ACP) + Malonyl-[acyl-carrier protein] → CO2 + 3 Oxotetradecanoyl acyl carrier protein + ACP | cytosol | 2.3.1.179, 2.3.1.180, 2.3.1.41 | Psychrobacter_glaciei_A27_bc71__testmultiplegenomes.RAST.CDS.2824 or Psychrobacter_glaciei_A27_bc71__testmultiplegenomes.RAST.CDS.2917 | -
3R 3 Hydroxytetradecanoyl acyl carrier protein NADP plus oxidoreductase | NADP+ + (R)-3-Hydroxytetradecanoyl-[acyl-carrier protein] ⇌ NADPH + 3 Oxotetradecanoyl acyl carrier protein | cytosol | 1.1.1.100, 2.3.1.85, 2.3.1.86 | Psychrobacter_glaciei_A27_bc71__testmultiplegenomes.RAST.CDS.884 | -
butyryl acyl carrier protein malonyl acyl carrier protein C acyltransferase decarboxylating | Butyryl-ACP (n-C4:0ACP) + Malonyl-[acyl-carrier protein] → CO2 + 3 Oxohexanoyl acyl carrier protein + ACP | cytosol | 2.3.1.179, 2.3.1.180, 2.3.1.41 | Psychrobacter_glaciei_A27_bc71__testmultiplegenomes.RAST.CDS.2824 or Psychrobacter_glaciei_A27_bc71__testmultiplegenomes.RAST.CDS.2917 | -
3R 3 Hydroxyhexanoyl acyl carrier protein NADP plus oxidoreductase | NADP+ + 3 Hydroxyhexanoyl acp ⇌ NADPH + 3 Oxohexanoyl acyl carrier protein | cytosol | 1.1.1.100, 2.3.1.85, 2.3.1.86 | Psychrobacter_glaciei_A27_bc71__testmultiplegenomes.RAST.CDS.884 | -
Decanoyl acyl carrier protein malonyl acyl carrier protein C acyltransferase decarboxylating | Decanoyl-ACP (n-C10:0ACP) + Malonyl-[acyl-carrier protein] → CO2 + 3 Oxododecanoyl acyl carrier protein + ACP | cytosol | 2.3.1.179, 2.3.1.180, 2.3.1.41 | Psychrobacter_glaciei_A27_bc71__testmultiplegenomes.RAST.CDS.2824 or Psychrobacter_glaciei_A27_bc71__testmultiplegenomes.RAST.CDS.2917 | -
3R 3 Hydroxydodecanoyl acyl carrier protein NADP plus oxidoreductase | NADP+ + 3 Hydroxydodecanoyl acyl carrier protein ⇌ NADPH + 3 Oxododecanoyl acyl carrier protein | cytosol | 1.1.1.100, 2.3.1.85, 2.3.1.86 | Psychrobacter_glaciei_A27_bc71__testmultiplegenomes.RAST.CDS.884 | -
hexanoyl acyl carrier protein malonyl acyl carrier protein C acyltransferase decarboxylating | H+ + Hexanoyl-ACP (n-C6:0ACP) + Malonyl-[acyl-carrier protein] → CO2 + 3 Oxooctanoyl acyl carrier protein + ACP | cytosol | 2.3.1.179, 2.3.1.180, 2.3.1.41 | Psychrobacter_glaciei_A27_bc71__testmultiplegenomes.RAST.CDS.2824 or Psychrobacter_glaciei_A27_bc71__testmultiplegenomes.RAST.CDS.2917 | -
3R 3 Hydroxyoctanoyl acyl carrier protein NADP plus oxidoreductase | NADP+ + 3 Hydroxyoctanoyl acyl carrier protein ⇌ H+ + NADPH + 3 Oxooctanoyl acyl carrier protein | cytosol | 1.1.1.100, 2.3.1.85, 2.3.1.86 | Psychrobacter_glaciei_A27_bc71__testmultiplegenomes.RAST.CDS.884 | -
FabH | Acetyl-CoA + Malonyl-[acyl-carrier protein] → CO2 + CoA + Acetoacetyl-ACP | cytosol | 2.3.1.180 | Psychrobacter_glaciei_A27_bc71__testmultiplegenomes.RAST.CDS.1853 or Psychrobacter_glaciei_A27_bc71__testmultiplegenomes.RAST.CDS.1852 | -
Palmitate CoA ligase AMP forming | ATP + CoA + Hexadecanoate (n-C16:0) → H+ + Diphosphate + AMP + Palmitoyl-CoA (n-C16:0CoA) | cytosol | 6.2.1.3 | Psychrobacter_glaciei_A27_bc71__testmultiplegenomes.RAST.CDS.2786 or Psychrobacter_glaciei_A27_bc71__testmultiplegenomes.RAST.CDS.2150 or Psychrobacter_glaciei_A27_bc71__testmultiplegenomes.RAST.CDS.1548 or Psychrobacter_glaciei_A27_bc71__testmultiplegenomes.RAST.CDS.443 or Psychrobacter_glaciei_A27_bc71__testmultiplegenomes.RAST.CDS.1547 or Psychrobacter_glaciei_A27_bc71__testmultiplegenomes.RAST.CDS.2149 or Psychrobacter_glaciei_A27_bc71__testmultiplegenomes.RAST.CDS.2785 or Psychrobacter_glaciei_A27_bc71__testmultiplegenomes.RAST.CDS.391 | -
Tetradecanoyl acyl carrier protein malonyl CoA C acyltransferasedecarboxylating oxoacyl and enoyl reducing | 2 H+ + NADH + Trans-Tetradec-2-enoyl-[acyl-carrier protein] → NAD+ + Myristoyl-ACP (n-C14:0ACP) | cytosol | 1.3.1.9, 2.3.1.86 | Psychrobacter_glaciei_A27_bc71__testmultiplegenomes.RAST.CDS.1876 | -
3R 3 Hydroxybutanoyl acyl carrier protein hydro lyase | 3R 3 Hydroxybutanoyl acyl carrier protein ⇌ H2O + But-2-enoyl-[acyl-carrier protein] | cytosol | 4.2.1.58 | Psychrobacter_glaciei_A27_bc71__testmultiplegenomes.RAST.CDS.2376 | -
Butyryl acyl carrier protein malonyl CoA C acyltransferasedecarboxylating oxoacyl and enoyl reducing | 2 H+ + NADH + But-2-enoyl-[acyl-carrier protein] → NAD+ + Butyryl-ACP (n-C4:0ACP) | cytosol | 1.3.1.9, 2.3.1.86 | Psychrobacter_glaciei_A27_bc71__testmultiplegenomes.RAST.CDS.1876 | -
3R 3 Hydroxybutanoyl acyl carrier protein hydro lyase | 3 Hydroxyhexanoyl acp ⇌ H2O + Trans Hex 2 enoyl acp | cytosol | 2.3.1.85, 2.3.1.86, 4.2.1.58 | Psychrobacter_glaciei_A27_bc71__testmultiplegenomes.RAST.CDS.2376 | -
Hexanoyl acyl carrier protein malonyl CoA C acyltransferasedecarboxylating oxoacyl and enoyl reducing | H+ + NADH + Trans Hex 2 enoyl acp → NAD+ + Hexanoyl-ACP (n-C6:0ACP) | cytosol | 1.3.1.9, 2.3.1.86 | Psychrobacter_glaciei_A27_bc71__testmultiplegenomes.RAST.CDS.1876 | -
3R 3 Hydroxybutanoyl acyl carrier protein hydro lyase | 3 Hydroxydodecanoyl acyl carrier protein ⇌ H2O + Trans Dodec 2 enoyl acyl carrier protein | cytosol | 2.3.1.85, 2.3.1.86, 4.2.1.58 | Psychrobacter_glaciei_A27_bc71__testmultiplegenomes.RAST.CDS.2376 | -
Dodecanoyl acyl carrier protein malonyl CoA C acyltransferasedecarboxylating oxoacyl and enoyl reducing | 2 H+ + NADH + Trans Dodec 2 enoyl acyl carrier protein → NAD+ + Dodecanoyl-ACP (n-C12:0ACP) | cytosol | 1.3.1.9, 2.3.1.86 | Psychrobacter_glaciei_A27_bc71__testmultiplegenomes.RAST.CDS.1876 | -
3R 3 Hydroxypalmitoyl acyl carrier protein hydro lyase | 3R 3 Hydroxypalmitoyl acyl carrier protein ⇌ H2O + Trans-Hexadec-2-enoyl-[acyl-carrier protein] | cytosol | 2.3.1.85, 2.3.1.86, 4.2.1.61 | Psychrobacter_glaciei_A27_bc71__testmultiplegenomes.RAST.CDS.2376 | -
Hexadecanoyl acyl carrier protein malonyl CoA C acyltransferasedecarboxylating oxoacyl and enoyl reducing | H+ + NADH + Trans-Hexadec-2-enoyl-[acyl-carrier protein] → NAD+ + Palmitoyl-ACP (n-C16:0ACP) | cytosol | 1.3.1.9, 2.3.1.86 | Psychrobacter_glaciei_A27_bc71__testmultiplegenomes.RAST.CDS.1876 | -
3R 3 Hydroxybutanoyl acyl carrier protein hydro lyase | 3R 3 Hydroxydecanoyl acyl carrier protein → H2O + H+ + Trans Dec 2 enoyl acyl carrier protein | cytosol | 2.3.1.85, 2.3.1.86, 4.2.1.58 | unknown gene | -
Decanoyl acyl carrier protein malonyl CoA C acyltransferasedecarboxylating oxoacyl and enoyl reducing | 2 H+ + NADH + Trans Dec 2 enoyl acyl carrier protein → NAD+ + Decanoyl-ACP (n-C10:0ACP) | cytosol | 1.3.1.9, 2.3.1.86 | Psychrobacter_glaciei_A27_bc71__testmultiplegenomes.RAST.CDS.1876 | -
3R 3 Hydroxybutanoyl acyl carrier protein hydro lyase | 3 Hydroxyoctanoyl acyl carrier protein ⇌ H2O + Trans Oct 2 enoyl acp | cytosol | 2.3.1.85, 2.3.1.86, 4.2.1.58 | Psychrobacter_glaciei_A27_bc71__testmultiplegenomes.RAST.CDS.2376 | -
Octanoyl acyl carrier protein malonyl CoA C acyltransferasedecarboxylating oxoacyl and enoyl reducing | H+ + NADH + Trans Oct 2 enoyl acp → NAD+ + Octanoyl-ACP (n-C8:0ACP) | cytosol | 1.3.1.9, 2.3.1.86 | Psychrobacter_glaciei_A27_bc71__testmultiplegenomes.RAST.CDS.1876 | -

Genes: Psychrobacter_glaciei_A27_bc71__testmultiplegenomes.RAST.CDS.394, Psychrobacter_glaciei_A27_bc71__testmultiplegenomes.RAST.CDS.818, Psychrobacter_glaciei_A27_bc71__testmultiplegenomes.RAST.CDS.2786, Psychrobacter_glaciei_A27_bc71__testmultiplegenomes.RAST.CDS.2150, Psychrobacter_glaciei_A27_bc71__testmultiplegenomes.RAST.CDS.1548, Psychrobacter_glaciei_A27_bc71__testmultiplegenomes.RAST.CDS.443, Psychrobacter_glaciei_A27_bc71__testmultiplegenomes.RAST.CDS.1547, Psychrobacter_glaciei_A27_bc71__testmultiplegenomes.RAST.CDS.2149, Psychrobacter_glaciei_A27_bc71__testmultiplegenomes.RAST.CDS.2785, Psychrobacter_glaciei_A27_bc71__testmultiplegenomes.RAST.CDS.391, Psychrobacter_glaciei_A27_bc71__testmultiplegenomes.RAST.CDS.1876, Psychrobacter_glaciei_A27_bc71__testmultiplegenomes.RAST.CDS.2376, Psychrobacter_glaciei_A27_bc71__testmultiplegenomes.RAST.CDS.884, Psychrobacter_glaciei_A27_bc71__testmultiplegenomes.RAST.CDS.2824, Psychrobacter_glaciei_A27_bc71__testmultiplegenomes.RAST.CDS.2917, Psychrobacter_glaciei_A27_bc71__testmultiplegenomes.RAST.CDS.885, Psychrobacter_glaciei_A27_bc71__testmultiplegenomes.RAST.CDS.883, Psychrobacter_glaciei_A27_bc71__testmultiplegenomes.RAST.CDS.1853, Psychrobacter_glaciei_A27_bc71__testmultiplegenomes.RAST.CDS.1852

Subsystem: Fatty acid biosynthesis